EMBL GEMs Rosenbergiella nectarea 8N4: Tyrosine, Tryptophan, and Phenylalanine Metabolism
Organism: Rosenbergiella nectarea 8N4
22 reactions and 26 genes.
The model file names no subsystems; reactions are grouped by the subsystem or pathway that their identifiers have in BiGG, VMH, KEGG or MetaCyc, so a group may be only a fragment of its pathway.

- D-Erythrose 4-phosphate + H2O + Phosphoenolpyruvate -> 2-Dehydro-3-deoxy-D-arabino-heptonate 7-phosphate + Phosphate in the cytosol. 3-deoxy-D-arabino-heptulosonate 7-phosphate synthetase (EC 2.5.1.54), encoded by WP_092674463.1 or WP_092678252.1.
- 2-Dehydro-3-deoxy-D-arabino-heptonate 7-phosphate -> 3-Dehydroquinate + Phosphate in the cytosol. 3-dehydroquinate synthase (EC 4.2.3.4), encoded by WP_092677404.1.
- 3-Dehydroquinate -> 3-Dehydroshikimate + H2O in the cytosol. 3-dehydroquinate dehydratase, irreversible (EC 4.2.1.10), encoded by WP_048912819.1.
- 3-Dehydroshikimate + H+ + NADPH <-> NADP+ + Shikimate in the cytosol. Shikimate dehydrogenase (EC 1.1.1.282), encoded by WP_092673787.1 or WP_092674783.1 or WP_092678386.1.
- ATP + Shikimate -> ADP + H+ + Shikimate 5-phosphate in the cytosol. Shikimate kinase (EC 2.7.1.71), encoded by WP_048912898.1 or WP_092675659.1.
- Phosphoenolpyruvate + Shikimate 5-phosphate <-> 5-O-(1-Carboxyvinyl)-3-phosphoshikimate + Phosphate in the cytosol. 3-phosphoshikimate 1-carboxyvinyltransferase (EC 2.5.1.19), encoded by WP_092674797.1.
- 5-O-(1-Carboxyvinyl)-3-phosphoshikimate -> Chorismate + Phosphate in the cytosol. Chorismate synthase (EC 4.2.3.5), encoded by WP_092677521.1.
- Chorismate + L-Glutamine -> Anthranilate + L-Glutamate + H+ + Pyruvate in the cytosol. Anthranilate synthase (EC 4.1.3.27), encoded by WP_092675364.1 and WP_092675368.1.
- Anthranilate + 5-Phospho-alpha-D-ribose 1-diphosphate -> Diphosphate + N-(5-Phospho-D-ribosyl)anthranilate in the cytosol. Anthranilate phosphoribosyltransferase (EC 2.4.2.18), encoded by WP_092675364.1.
- N-(5-Phospho-D-ribosyl)anthranilate -> 1-(2-Carboxyphenylamino)-1-deoxy-D-ribulose 5-phosphate in the cytosol. Phosphoribosylanthranilate isomerase (irreversible) (EC 5.3.1.24), encoded by WP_092675361.1.
- 1-(2-Carboxyphenylamino)-1-deoxy-D-ribulose 5-phosphate + H+ -> C'-(3-Indolyl)-glycerol 3-phosphate + CO2 + H2O in the cytosol. Indole-3-glycerol-phosphate synthase (EC 4.1.1.48), encoded by WP_092675361.1.
- C'-(3-Indolyl)-glycerol 3-phosphate + L-Serine -> Glyceraldehyde 3-phosphate + H2O + L-Tryptophan in the cytosol. Tryptophan synthase (indoleglycerol phosphate) (EC 4.2.1.20), encoded by WP_092675356.1 and WP_092675359.1.
- C'-(3-Indolyl)-glycerol 3-phosphate -> Glyceraldehyde 3-phosphate + Indole in the cytosol. Tryptophan synthase (indoleglycerol phosphate) (EC 4.2.1.20), encoded by WP_092675356.1 and WP_092675359.1.
- Indole + L-Serine -> H2O + L-Tryptophan in the cytosol. Tryptophan synthase (indole) (EC 4.2.1.20), encoded by WP_092675356.1 and WP_092675359.1.
- 2-Oxoglutarate + L-Phenylalanine <-> L-Glutamate + Phenylpyruvate in the cytosol. Phenylalanine transaminase (EC 2.6.1.9), encoded by WP_092674680.1 or WP_092676486.1 or WP_092676507.1 or WP_092676985.1 or WP_092677508.1 or WP_092678231.1 or WP_092678314.1.
- 2-Oxoglutarate + L-Tyrosine <-> 3-(4-Hydroxyphenyl)pyruvate + L-Glutamate in the cytosol. Tyrosine transaminase (EC 2.6.1.1, 2.6.1.5, 2.6.1.57), encoded by WP_092674680.1 or WP_092676507.1 or WP_092678231.1 or WP_092678314.1.
- Chorismate -> Prephenate in the cytosol. Chorismate mutase (EC 5.4.99.5), encoded by WP_092678254.1 or WP_092678256.1.
- NAD+ + Prephenate -> 3-(4-Hydroxyphenyl)pyruvate + CO2 + NADH in the cytosol. Prephenate dehydrogenase (EC 1.3.1.12), encoded by WP_092678254.1.
- H+ + Prephenate -> CO2 + H2O + Phenylpyruvate in the cytosol. Prephenate dehydratase (EC 4.2.1.91), encoded by WP_092678256.1.
- NAD+ + Quinate <-> 3-Dehydroquinate + 2 H+ + NADH in the cytosol. Quinate dehydrogenase (EC 1.1.1.282), encoded by WP_092674783.1.
- H+ + Indolepyruvate <-> CO2 + Indole 3 acetaldehyde in the cytosol. Indole 3 pyruvate decarboxylase (EC 4.1.1.74), encoded by WP_092674136.1.
- H2O + Phosphotyrosine -> Phosphate + L-Tyrosine in the periplasm. Phospho-L-tyrosine phosphatase (periplasmic), no gene assigned.

Genes: WP_092675364.1, WP_092675368.1, WP_092678254.1, WP_092678256.1, WP_092677521.1, WP_092674463.1, WP_092678252.1, WP_092677404.1, WP_048912819.1, WP_092675361.1, WP_092674136.1, WP_092674680.1, WP_092676486.1, WP_092676507.1, WP_092676985.1, WP_092677508.1, WP_092678231.1, WP_092678314.1, WP_092674797.1, WP_092674783.1, WP_092673787.1, WP_092678386.1, WP_048912898.1, WP_092675659.1, WP_092675356.1, WP_092675359.1